# Dnajc19
Organism: Rattus norvegicus (translated from human by orthology)
Identifier: A0A8I6A7G6

Regulation collected from pathway and interaction resources:
1. Myc (Myc proto-oncogene protein) activates Dnajc19 [SPIKE; PMID 17093053]
2. A0A0G2JSI8 regulates transcription of Dnajc19 [HTRIdb; PMID 20610535]